Isopentenyl diphosphate biosynthesis via mevalonate pathway in Amphiprion percula

Class: Isoprenoid biosynthesis. Proteins placed by automatic annotation (unreviewed entries).

Sub-pathway: isopentenyl diphosphate from (R)-mevalonate
Step 1 of 3: mevalonate kinase (EC 2.7.1.36). Genes: ENSAPEG00000023137.1 (A0A3P8U6Y5)
  (R)-mevalonate + ATP = (R)-5-phosphomevalonate + ADP + H(+) [RHEA:17065]
Step 2 of 3: phosphomevalonate kinase (EC 2.7.4.2). Genes: ENSAPEG00000012226.1 (A0A3P8SY69)
  (R)-5-phosphomevalonate + ATP = (R)-5-diphosphomevalonate + ADP [RHEA:16341]
